# Biosynthesis of various plant secondary metabolites - Mucilaginibacter daejeonensis
KEGG pathway mdj00999
Organism: Mucilaginibacter daejeonensis (Prokaryotes > Bacteria > Bacteroidota > Mucilaginibacter)
Projected from a reference pathway through KEGG orthologs, so not all of it need apply to this organism.
Class: Metabolism > Biosynthesis of other secondary metabolites

[Reactions]
- L-Methionine => S-Adenosyl-L-methionine. Orthophosphate + Diphosphate + S-Adenosyl-L-methionine <=> ATP + L-Methionine + H2O (R00177, EC 2.5.1.6). Catalysed by S-adenosylmethionine synthetase: metK (LLH06_18410).
- cis-beta-D-Glucosyl-2-hydroxycinnamate => cis-2-Hydroxycinnamate. cis-beta-D-Glucosyl-2-hydroxycinnamate + H2O <=> cis-2-Hydroxycinnamate + D-Glucose (R04998, EC 3.2.1.21). Catalysed by beta-glucosidase: bglX (LLH06_10900), bglX (LLH06_11755), LLH06_11850, LLH06_11855, LLH06_14945, LLH06_03730, LLH06_04210, LLH06_07540, LLH06_08350; beta-glucosidase: LLH06_13125, LLH06_09095.
